Organism: Cucumis sativus
Source: PlantRegMap (part 2 of 2)
Method: promoter scan with the factor's binding motif, no further support

Genes with the motif in their promoter, continued:
Cucsa.185080 Cucsa.185350 Cucsa.185490 Cucsa.185570 Cucsa.185600 Cucsa.185660 Cucsa.185830 Cucsa.185870 Cucsa.185930 Cucsa.186410 Cucsa.187210 Cucsa.187490 Cucsa.188390 Cucsa.188640 Cucsa.189330 Cucsa.189370 Cucsa.189500 Cucsa.191640 Cucsa.191660 Cucsa.192090 Cucsa.192100 Cucsa.192150 Cucsa.192160 Cucsa.192220 Cucsa.192280
Cucsa.192320 Cucsa.192410 Cucsa.192490 Cucsa.192640 Cucsa.192690 Cucsa.193020 Cucsa.193060 Cucsa.193240 Cucsa.193250 Cucsa.193260 Cucsa.193300 Cucsa.193310 Cucsa.193860 Cucsa.193870 Cucsa.193920 Cucsa.194020 Cucsa.194260 Cucsa.194320 Cucsa.194400 Cucsa.195190 Cucsa.195210 Cucsa.195790 Cucsa.196230 Cucsa.196240 Cucsa.196430
Cucsa.196450 Cucsa.196470 Cucsa.196510 Cucsa.196700 Cucsa.196830 Cucsa.196890 Cucsa.196940 Cucsa.197310 Cucsa.197330 Cucsa.197340 Cucsa.197440 Cucsa.197460 Cucsa.197470 Cucsa.197700 Cucsa.197730 Cucsa.197810 Cucsa.197870 Cucsa.197910 Cucsa.197940 Cucsa.197960 Cucsa.198150 Cucsa.198180 Cucsa.198200 Cucsa.198330 Cucsa.198360
Cucsa.198490 Cucsa.198560 Cucsa.198740 Cucsa.198820 Cucsa.198830 Cucsa.198840 Cucsa.198900 Cucsa.198910 Cucsa.198930 Cucsa.199010 Cucsa.199080 Cucsa.199120 Cucsa.199880 Cucsa.199890 Cucsa.199970 Cucsa.200010 Cucsa.200050 Cucsa.200060 Cucsa.200140 Cucsa.200210 Cucsa.200260 Cucsa.200330 Cucsa.200370 Cucsa.200380 Cucsa.200410
Cucsa.200460 Cucsa.201260 Cucsa.201290 Cucsa.201320 Cucsa.201360 Cucsa.201470 Cucsa.201710 Cucsa.201750 Cucsa.201860 Cucsa.202070 Cucsa.202170 Cucsa.202180 Cucsa.202210 Cucsa.202260 Cucsa.202290 Cucsa.202430 Cucsa.202470 Cucsa.202590 Cucsa.203600 Cucsa.204430 Cucsa.204830 Cucsa.204920 Cucsa.205070 Cucsa.205090 Cucsa.205100
Cucsa.205120 Cucsa.205180 Cucsa.205190 Cucsa.205230 Cucsa.205240 Cucsa.205290 Cucsa.205310 Cucsa.205340 Cucsa.205370 Cucsa.205470 Cucsa.205500 Cucsa.205520 Cucsa.205590 Cucsa.205600 Cucsa.205620 Cucsa.205720 Cucsa.205730 Cucsa.206000 Cucsa.206200 Cucsa.206400 Cucsa.206810 Cucsa.207250 Cucsa.207290 Cucsa.207320 Cucsa.207390
Cucsa.207400 Cucsa.207430 Cucsa.207560 Cucsa.207630 Cucsa.209350 Cucsa.209370 Cucsa.209570 Cucsa.211800 Cucsa.212290 Cucsa.212380 Cucsa.212440 Cucsa.212580 Cucsa.212650 Cucsa.212660 Cucsa.212710 Cucsa.212880 Cucsa.213090 Cucsa.213350 Cucsa.213560 Cucsa.213580 Cucsa.213590 Cucsa.213600 Cucsa.213650 Cucsa.213660 Cucsa.213720
Cucsa.213750 Cucsa.213810 Cucsa.214060 Cucsa.215330 Cucsa.215730 Cucsa.216930 Cucsa.217770 Cucsa.217950 Cucsa.218120 Cucsa.218140 Cucsa.218310 Cucsa.218420 Cucsa.218430 Cucsa.218570 Cucsa.218620 Cucsa.218720 Cucsa.218850 Cucsa.219030 Cucsa.219080 Cucsa.219140 Cucsa.219150 Cucsa.219160 Cucsa.219200 Cucsa.219250 Cucsa.219400
Cucsa.219510 Cucsa.219540 Cucsa.219650 Cucsa.219660 Cucsa.219730 Cucsa.219740 Cucsa.219800 Cucsa.219970 Cucsa.220020 Cucsa.220250 Cucsa.221820 Cucsa.222220 Cucsa.223220 Cucsa.223420 Cucsa.225070 Cucsa.225270 Cucsa.225470 Cucsa.226470 Cucsa.226870 Cucsa.226920 Cucsa.226940 Cucsa.227400 Cucsa.228020 Cucsa.228210 Cucsa.228240
Cucsa.228410 Cucsa.228440 Cucsa.228800 Cucsa.229240 Cucsa.229250 Cucsa.229700 Cucsa.230790 Cucsa.231890 Cucsa.231990 Cucsa.232060 Cucsa.232140 Cucsa.232180 Cucsa.232280 Cucsa.232300 Cucsa.232340 Cucsa.232440 Cucsa.232470 Cucsa.232510 Cucsa.232550 Cucsa.232600 Cucsa.232650 Cucsa.232720 Cucsa.232780 Cucsa.233160 Cucsa.234040
Cucsa.234120 Cucsa.234150 Cucsa.234170 Cucsa.234180 Cucsa.234910 Cucsa.235550 Cucsa.236590 Cucsa.236910 Cucsa.236920 Cucsa.236960 Cucsa.236990 Cucsa.237080 Cucsa.237350 Cucsa.237820 Cucsa.238100 Cucsa.238230 Cucsa.238450 Cucsa.238490 Cucsa.239250 Cucsa.239420 Cucsa.239470 Cucsa.239490 Cucsa.239550 Cucsa.239620 Cucsa.239640
Cucsa.239720 Cucsa.239900 Cucsa.240470 Cucsa.240540 Cucsa.240580 Cucsa.240640 Cucsa.240730 Cucsa.240740 Cucsa.240780 Cucsa.240850 Cucsa.240890 Cucsa.240970 Cucsa.240990 Cucsa.241130 Cucsa.241210 Cucsa.241320 Cucsa.241360 Cucsa.241410 Cucsa.241530 Cucsa.241540 Cucsa.241570 Cucsa.241590 Cucsa.241600 Cucsa.241640 Cucsa.241740
Cucsa.241860 Cucsa.241940 Cucsa.242010 Cucsa.242170 Cucsa.242220 Cucsa.242280 Cucsa.242290 Cucsa.242380 Cucsa.242470 Cucsa.242500 Cucsa.242560 Cucsa.242610 Cucsa.242700 Cucsa.242720 Cucsa.242730 Cucsa.242750 Cucsa.242960.2 Cucsa.242990 Cucsa.244220 Cucsa.244280 Cucsa.244330 Cucsa.244370 Cucsa.244430 Cucsa.244500 Cucsa.244550
Cucsa.244600 Cucsa.245330 Cucsa.245500 Cucsa.245670 Cucsa.245740 Cucsa.245820 Cucsa.246950 Cucsa.247770 Cucsa.247850 Cucsa.247870 Cucsa.248080 Cucsa.248440 Cucsa.248580 Cucsa.248840 Cucsa.248880 Cucsa.248890 Cucsa.248930 Cucsa.248980 Cucsa.249000 Cucsa.249860 Cucsa.249900 Cucsa.249950 Cucsa.249960 Cucsa.249970 Cucsa.249990
Cucsa.250070 Cucsa.250150 Cucsa.250190 Cucsa.250230 Cucsa.250290 Cucsa.250300 Cucsa.250490 Cucsa.250500 Cucsa.250510 Cucsa.250610 Cucsa.251040 Cucsa.251070 Cucsa.251240 Cucsa.251290 Cucsa.251320 Cucsa.251350 Cucsa.251470 Cucsa.251510 Cucsa.251560 Cucsa.251640 Cucsa.251690 Cucsa.252100 Cucsa.252110 Cucsa.252130 Cucsa.252460
Cucsa.252750 Cucsa.252880 Cucsa.252940 Cucsa.252970 Cucsa.253030 Cucsa.253100 Cucsa.253240 Cucsa.253310 Cucsa.253320 Cucsa.253330 Cucsa.253340 Cucsa.253520 Cucsa.253550 Cucsa.253620 Cucsa.253860 Cucsa.253910 Cucsa.253960 Cucsa.253990 Cucsa.254030 Cucsa.254050 Cucsa.254140 Cucsa.254170 Cucsa.254200 Cucsa.254320 Cucsa.254350
Cucsa.254380 Cucsa.254410 Cucsa.254550 Cucsa.254560 Cucsa.254590 Cucsa.254790 Cucsa.254830 Cucsa.254910 Cucsa.254930 Cucsa.254970 Cucsa.255040 Cucsa.255050 Cucsa.255120 Cucsa.255150 Cucsa.255160 Cucsa.255290 Cucsa.255350 Cucsa.255400 Cucsa.255560 Cucsa.255620 Cucsa.255660 Cucsa.255770 Cucsa.255780 Cucsa.255820 Cucsa.255830
Cucsa.255930 Cucsa.255940 Cucsa.256040 Cucsa.256110 Cucsa.256250 Cucsa.256290 Cucsa.256340 Cucsa.256420 Cucsa.256470 Cucsa.256600 Cucsa.256620 Cucsa.256740 Cucsa.256750 Cucsa.256880 Cucsa.256910 Cucsa.256940 Cucsa.257140 Cucsa.257180 Cucsa.257220 Cucsa.257250 Cucsa.257420 Cucsa.257430 Cucsa.257500 Cucsa.257560 Cucsa.257610
Cucsa.257680 Cucsa.257720 Cucsa.257790 Cucsa.257960 Cucsa.257970 Cucsa.257990 Cucsa.258000 Cucsa.258070 Cucsa.258130 Cucsa.258480 Cucsa.258520 Cucsa.258540 Cucsa.258650 Cucsa.258740 Cucsa.258800 Cucsa.258830 Cucsa.258900 Cucsa.258920 Cucsa.259130 Cucsa.259150 Cucsa.259220 Cucsa.259290 Cucsa.259380 Cucsa.259530 Cucsa.259570
Cucsa.259580 Cucsa.259720 Cucsa.259790 Cucsa.259860 Cucsa.259980 Cucsa.260020 Cucsa.260910 Cucsa.261690 Cucsa.261770 Cucsa.261980 Cucsa.263460 Cucsa.263500 Cucsa.263990 Cucsa.264040 Cucsa.264130 Cucsa.264770 Cucsa.265610 Cucsa.265840 Cucsa.265870 Cucsa.265900 Cucsa.266090 Cucsa.266330 Cucsa.268950 Cucsa.271120 Cucsa.271150
Cucsa.271160 Cucsa.271170 Cucsa.271190 Cucsa.271220 Cucsa.271310 Cucsa.271370 Cucsa.271440 Cucsa.271530 Cucsa.271710 Cucsa.271970 Cucsa.272060 Cucsa.272080 Cucsa.272230 Cucsa.272250 Cucsa.272290 Cucsa.272320 Cucsa.272340 Cucsa.272350 Cucsa.272440 Cucsa.272470 Cucsa.272540 Cucsa.273260 Cucsa.273340 Cucsa.273440 Cucsa.273460
Cucsa.273530 Cucsa.273540 Cucsa.273670 Cucsa.273880 Cucsa.273930 Cucsa.274400 Cucsa.274420 Cucsa.274750 Cucsa.275700 Cucsa.275710 Cucsa.277230 Cucsa.277310 Cucsa.277790 Cucsa.278460 Cucsa.280190 Cucsa.280280 Cucsa.280500 Cucsa.280510 Cucsa.280520 Cucsa.280590 Cucsa.280710 Cucsa.280770 Cucsa.280810 Cucsa.280900 Cucsa.280990
Cucsa.281110 Cucsa.281410 Cucsa.281430 Cucsa.281860 Cucsa.281910 Cucsa.281970 Cucsa.282010 Cucsa.282050 Cucsa.282070 Cucsa.282130 Cucsa.282690 Cucsa.282740 Cucsa.282840 Cucsa.282860 Cucsa.282930 Cucsa.282940 Cucsa.282960 Cucsa.282970 Cucsa.283060 Cucsa.283190 Cucsa.283210 Cucsa.283370 Cucsa.283390 Cucsa.283510 Cucsa.283530
Cucsa.283620 Cucsa.283770 Cucsa.283790 Cucsa.283870 Cucsa.283990 Cucsa.284140 Cucsa.284160 Cucsa.284230 Cucsa.284420 Cucsa.284470 Cucsa.284820 Cucsa.284840 Cucsa.285010 Cucsa.285030 Cucsa.285090 Cucsa.285200 Cucsa.285220 Cucsa.285260 Cucsa.285350 Cucsa.285450 Cucsa.285530 Cucsa.285670 Cucsa.285840 Cucsa.286020 Cucsa.286060
Cucsa.286090 Cucsa.286170 Cucsa.286210 Cucsa.286220 Cucsa.286230 Cucsa.286270 Cucsa.286280 Cucsa.286330 Cucsa.286340 Cucsa.286360 Cucsa.286400 Cucsa.286460 Cucsa.286550 Cucsa.286630 Cucsa.286770 Cucsa.286780 Cucsa.287240 Cucsa.288550 Cucsa.288580 Cucsa.288820 Cucsa.288860 Cucsa.288880 Cucsa.289040 Cucsa.289170 Cucsa.291270
Cucsa.291630 Cucsa.291680 Cucsa.291710 Cucsa.291770 Cucsa.291780 Cucsa.291790 Cucsa.291900 Cucsa.295030 Cucsa.295050 Cucsa.295060 Cucsa.295090 Cucsa.295150 Cucsa.296050 Cucsa.296080 Cucsa.297720 Cucsa.298420 Cucsa.298460 Cucsa.299470 Cucsa.299560 Cucsa.299640 Cucsa.299650 Cucsa.299700 Cucsa.299710 Cucsa.299780 Cucsa.299790
Cucsa.300030 Cucsa.300060 Cucsa.300540 Cucsa.300630 Cucsa.300700 Cucsa.300810 Cucsa.300860 Cucsa.301090 Cucsa.301790 Cucsa.301820 Cucsa.301860 Cucsa.301910 Cucsa.302070 Cucsa.302140 Cucsa.302300 Cucsa.302330 Cucsa.302440 Cucsa.302730 Cucsa.302960 Cucsa.302970 Cucsa.303030 Cucsa.303040 Cucsa.303230 Cucsa.303260 Cucsa.303360
Cucsa.303430 Cucsa.303450 Cucsa.303580 Cucsa.303600 Cucsa.303660 Cucsa.303790 Cucsa.303840 Cucsa.304020 Cucsa.304100 Cucsa.304160 Cucsa.304170 Cucsa.304190 Cucsa.304220 Cucsa.305140 Cucsa.305380 Cucsa.305610 Cucsa.306030 Cucsa.306820 Cucsa.306850 Cucsa.307020 Cucsa.307050 Cucsa.307060 Cucsa.307120 Cucsa.307190 Cucsa.307200
Cucsa.307240 Cucsa.307330 Cucsa.307370 Cucsa.307420 Cucsa.307450 Cucsa.307460 Cucsa.307500 Cucsa.307540 Cucsa.307870 Cucsa.307920 Cucsa.307970 Cucsa.308020 Cucsa.308040 Cucsa.308140 Cucsa.308160 Cucsa.308170 Cucsa.308190 Cucsa.308400 Cucsa.308430 Cucsa.308450 Cucsa.308460 Cucsa.308470 Cucsa.308480 Cucsa.308520 Cucsa.308530
Cucsa.308540 Cucsa.308580 Cucsa.308590 Cucsa.308620 Cucsa.308630 Cucsa.308800 Cucsa.308810 Cucsa.308870 Cucsa.308900 Cucsa.308940 Cucsa.309000 Cucsa.309470 Cucsa.310450 Cucsa.310470 Cucsa.310510 Cucsa.310610 Cucsa.310660 Cucsa.310680 Cucsa.310770 Cucsa.310780 Cucsa.310830 Cucsa.310840 Cucsa.310880 Cucsa.310890 Cucsa.310990
Cucsa.311050 Cucsa.311230 Cucsa.311370 Cucsa.311490 Cucsa.311560 Cucsa.311570 Cucsa.311600 Cucsa.311650 Cucsa.311670 Cucsa.311740 Cucsa.311880 Cucsa.311980 Cucsa.312010 Cucsa.312170 Cucsa.312250 Cucsa.312350 Cucsa.312540 Cucsa.312570 Cucsa.312630 Cucsa.312780 Cucsa.312900 Cucsa.313090 Cucsa.313140 Cucsa.313210 Cucsa.313230
Cucsa.313430 Cucsa.313640 Cucsa.313660 Cucsa.313720 Cucsa.313730 Cucsa.313740 Cucsa.313820 Cucsa.313910 Cucsa.313950 Cucsa.313970 Cucsa.314010 Cucsa.316090 Cucsa.316830 Cucsa.317130 Cucsa.318570 Cucsa.318720 Cucsa.318750 Cucsa.318860 Cucsa.319420 Cucsa.319480 Cucsa.319560 Cucsa.319610 Cucsa.319640 Cucsa.319680 Cucsa.319820
Cucsa.319860 Cucsa.320160 Cucsa.320220 Cucsa.320350 Cucsa.320380 Cucsa.320400 Cucsa.320540 Cucsa.320630 Cucsa.320640 Cucsa.320830 Cucsa.321120 Cucsa.321300 Cucsa.321420 Cucsa.321490 Cucsa.321510 Cucsa.321690 Cucsa.321820 Cucsa.321840 Cucsa.321890 Cucsa.321980 Cucsa.322040 Cucsa.322130 Cucsa.322200 Cucsa.322310 Cucsa.322380
Cucsa.322420 Cucsa.322430 Cucsa.322450 Cucsa.322470 Cucsa.322530 Cucsa.322590 Cucsa.322620 Cucsa.322740 Cucsa.322810 Cucsa.323010 Cucsa.323160 Cucsa.323170 Cucsa.323240 Cucsa.323250 Cucsa.323770 Cucsa.325260 Cucsa.325760 Cucsa.325790 Cucsa.325870 Cucsa.325950 Cucsa.326000 Cucsa.326080 Cucsa.326090 Cucsa.326120 Cucsa.326640
Cucsa.326660 Cucsa.327150 Cucsa.327650 Cucsa.327680 Cucsa.327690 Cucsa.327800 Cucsa.327870 Cucsa.327950 Cucsa.328000 Cucsa.328040 Cucsa.328050 Cucsa.328060 Cucsa.328180 Cucsa.328210 Cucsa.329460 Cucsa.329680 Cucsa.330530 Cucsa.331920 Cucsa.332330 Cucsa.332730 Cucsa.333400 Cucsa.333420 Cucsa.333870 Cucsa.333890 Cucsa.334150
Cucsa.334190 Cucsa.334300 Cucsa.334570 Cucsa.334870 Cucsa.335270 Cucsa.335500 Cucsa.336000 Cucsa.336830 Cucsa.337090 Cucsa.337120 Cucsa.337210 Cucsa.337240 Cucsa.337370 Cucsa.337420 Cucsa.337450 Cucsa.337660 Cucsa.337870 Cucsa.337920 Cucsa.338120 Cucsa.338130 Cucsa.338190 Cucsa.338350 Cucsa.338390 Cucsa.338640 Cucsa.338680
Cucsa.338730 Cucsa.338950 Cucsa.339000 Cucsa.339060 Cucsa.339110 Cucsa.339130 Cucsa.339170 Cucsa.339180 Cucsa.339200 Cucsa.339320 Cucsa.339350 Cucsa.339360 Cucsa.339380 Cucsa.339490 Cucsa.339570 Cucsa.339730 Cucsa.339800 Cucsa.339820 Cucsa.339950 Cucsa.339960 Cucsa.339970 Cucsa.339990 Cucsa.340000 Cucsa.340010 Cucsa.340060
Cucsa.340070 Cucsa.340140 Cucsa.340410 Cucsa.340580 Cucsa.340630 Cucsa.340750 Cucsa.340770 Cucsa.341050 Cucsa.341080 Cucsa.341110 Cucsa.341130 Cucsa.341180 Cucsa.341260 Cucsa.341520 Cucsa.341550 Cucsa.341560 Cucsa.341900 Cucsa.341910 Cucsa.341930 Cucsa.341950 Cucsa.341970 Cucsa.342100 Cucsa.342110 Cucsa.342120 Cucsa.342230
Cucsa.342290 Cucsa.342330 Cucsa.342430 Cucsa.342490 Cucsa.342520 Cucsa.342610 Cucsa.342620 Cucsa.342890 Cucsa.342900 Cucsa.342910 Cucsa.342970 Cucsa.343120 Cucsa.343260 Cucsa.345750 Cucsa.345780 Cucsa.345820 Cucsa.345870 Cucsa.345890 Cucsa.346000 Cucsa.346060 Cucsa.348540 Cucsa.348550 Cucsa.348560 Cucsa.348610 Cucsa.348770
Cucsa.348990 Cucsa.349170 Cucsa.349190 Cucsa.349260 Cucsa.349290 Cucsa.349590 Cucsa.349650 Cucsa.349780 Cucsa.349920 Cucsa.350550 Cucsa.350680 Cucsa.350800 Cucsa.350830 Cucsa.350990 Cucsa.352310 Cucsa.352390 Cucsa.352450 Cucsa.352510 Cucsa.352550 Cucsa.352560 Cucsa.352580 Cucsa.352740 Cucsa.352770 Cucsa.352830 Cucsa.352870
Cucsa.352880 Cucsa.353250 Cucsa.353290 Cucsa.353310 Cucsa.353730 Cucsa.353750 Cucsa.353810 Cucsa.353820 Cucsa.353910 Cucsa.355580 Cucsa.355670 Cucsa.355720 Cucsa.355940 Cucsa.356030 Cucsa.356230 Cucsa.356300 Cucsa.356430 Cucsa.356650 Cucsa.356830 Cucsa.357280 Cucsa.357360 Cucsa.357480 Cucsa.357510 Cucsa.358620 Cucsa.358680
Cucsa.358690 Cucsa.358960 Cucsa.359010 Cucsa.359030 Cucsa.359120 Cucsa.359260 Cucsa.359410 Cucsa.359470 Cucsa.359690 Cucsa.359700 Cucsa.359780 Cucsa.359810 Cucsa.360080 Cucsa.360350 Cucsa.360380 Cucsa.360410 Cucsa.360530 Cucsa.360550 Cucsa.360630 Cucsa.360800 Cucsa.360900 Cucsa.360940 Cucsa.361060 Cucsa.361400 Cucsa.362270
Cucsa.362380 Cucsa.362390 Cucsa.362430 Cucsa.362480 Cucsa.362510 Cucsa.362520 Cucsa.362530 Cucsa.362740 Cucsa.362820 Cucsa.362840 Cucsa.362870 Cucsa.362930 Cucsa.363070 Cucsa.363750 Cucsa.364020 Cucsa.364050 Cucsa.364130 Cucsa.364140 Cucsa.364160 Cucsa.364230 Cucsa.364340 Cucsa.364430 Cucsa.364800 Cucsa.364900 Cucsa.364910
Cucsa.364950 Cucsa.364970 Cucsa.365050 Cucsa.365240 Cucsa.365350 Cucsa.365360 Cucsa.365450 Cucsa.365470 Cucsa.365580 Cucsa.365610 Cucsa.365620 Cucsa.365680 Cucsa.365820 Cucsa.365850 Cucsa.365950 Cucsa.365960 Cucsa.366400 Cucsa.366530 Cucsa.366550 Cucsa.366600 Cucsa.366780 Cucsa.366790 Cucsa.366820 Cucsa.366980 Cucsa.367010
Cucsa.367050 Cucsa.367080 Cucsa.367100 Cucsa.367180 Cucsa.367210 Cucsa.367260 Cucsa.368360 Cucsa.368530 Cucsa.368550 Cucsa.368590 Cucsa.368920 Cucsa.369200 Cucsa.370340 Cucsa.370370 Cucsa.370390 Cucsa.370500 Cucsa.370610 Cucsa.372760 Cucsa.373350 Cucsa.373370 Cucsa.373430 Cucsa.373440.1 Cucsa.374110 Cucsa.374310 Cucsa.374330
Cucsa.374420 Cucsa.374670 Cucsa.374680 Cucsa.374690 Cucsa.375290 Cucsa.375480 Cucsa.377290 Cucsa.377320 Cucsa.377330 Cucsa.377360 Cucsa.377380 Cucsa.377680 Cucsa.377800 Cucsa.377880 Cucsa.377950 Cucsa.377960 Cucsa.377970 Cucsa.378480 Cucsa.378540 Cucsa.378550 Cucsa.378560 Cucsa.378640 Cucsa.378680 Cucsa.378720 Cucsa.378880
Cucsa.378970 Cucsa.379840 Cucsa.379890 Cucsa.379950 Cucsa.380880 Cucsa.381290 Cucsa.381310 Cucsa.381750 Cucsa.381860 Cucsa.381890 Cucsa.381900 Cucsa.382010 Cucsa.382040 Cucsa.382140 Cucsa.382210 Cucsa.382430 Cucsa.383190 Cucsa.383350 Cucsa.383510 Cucsa.383580 Cucsa.383610 Cucsa.383690 Cucsa.383750 Cucsa.383760 Cucsa.383830
Cucsa.383890 Cucsa.384710 Cucsa.384720 Cucsa.385140 Cucsa.385240 Cucsa.385250 Cucsa.385310 Cucsa.385380 Cucsa.385500 Cucsa.385620 Cucsa.385670 Cucsa.385720 Cucsa.386110 Cucsa.386120 Cucsa.386660 Cucsa.386670 Cucsa.386690 Cucsa.386710 Cucsa.386830 Cucsa.388080 Cucsa.388310 Cucsa.388360 Cucsa.388370 Cucsa.388470 Cucsa.388510
Cucsa.388530 Cucsa.388630 Cucsa.388700 Cucsa.388740 Cucsa.391500 Cucsa.391510 Cucsa.391620 Cucsa.391640 Cucsa.391750 Cucsa.391760 Cucsa.391890 Cucsa.392000 Cucsa.392070 Cucsa.392150 Cucsa.392160 Cucsa.392180 Cucsa.392820 Cucsa.393860 Cucsa.394070 Cucsa.394080 Cucsa.394410 Cucsa.394470 Cucsa.394520 Cucsa.394710 Cucsa.394750
Cucsa.394760 Cucsa.394830 Cucsa.394920 Cucsa.394980 Cucsa.395100 Cucsa.395320 Cucsa.395380 Cucsa.395430 Cucsa.395650 Cucsa.395680 Cucsa.395710 Cucsa.395760 Cucsa.395800 Cucsa.395860 Cucsa.395890 Cucsa.396030 Cucsa.396050 Cucsa.397210 Cucsa.397270 Cucsa.397300 Cucsa.397320 Cucsa.397620 Cucsa.397760 Cucsa.397780 Cucsa.397850
Cucsa.397960 Cucsa.398050 Cucsa.398150 Cucsa.398170 Cucsa.398210 Cucsa.398290 Cucsa.398770 Cucsa.399980

Regulon: Cucsa.129320 targets
